Pathway: Sulfur relay system - Streptomyces halobius
KEGG pathway shau04122
Organism: Streptomyces halobius (Prokaryotes > Bacteria > Actinomycetota > Streptomyces)
Genes are placed on KEGG's reference pathway by orthology. The organism may not use every step.
Only part of this genome's gene assignments is listed here.
Class: Genetic Information Processing > Folding, sorting and degradation

Ubiquitin and ubiquitin-like proteins (Ubls) are signalling messengers that control many cellular functions, such as cell proliferation, apoptosis, and DNA repair. It is suggested that Ub-protein modification evolved from prokaryotic sulfurtransfer systems. Molybdenum cofactor (Moco) and thiamin are sulfur-containing cofactors whose biosynthesis includes a key sulfur transfer step that uses unique sulfur carrier proteins, MoaD and ThiS. Ubiquitin, MoaD, and ThiS are all structurally related proteins whose C-termini are activated through adenylation by homologous E1-like enzymes. s2T biosynthesis may share similar chemistry with Moco and thiamin synthesis. In Saccharomyces cerevisiae, Urm1 and Uba4 function as part of a ubl protein conjugation system, though they have sequence homology to bacterial sulfur-transfer enzymes and the ability to function in sulfur transfer.

## Genes
mnmA (K9S39_15035): tRNA-uridine 2-sulfurtransferase [K00566; EC 2.8.1.13]
K9S39_13120: sulfurtransferase [K01011; EC 2.8.1.1, 2.8.1.2]
K9S39_19965: sulfurtransferase [K01011; EC 2.8.1.1, 2.8.1.2]
thiS (K9S39_32530): sulfur carrier protein [K03154]
moaC (K9S39_26285): cyclic pyranopterin monophosphate synthase [K03637; EC 4.6.1.17]
moaA (K9S39_33820): GTP 3',8-cyclase [K03639; EC 4.1.99.22]
moeZ (K9S39_16530): sulfur-carrier protein adenylyltransferase/sulfurtransferase [K21147; EC 2.7.7.80, 2.7.7.-, 2.8.1.11, 2.8.1.-]
